CDP-diacylglycerol biosynthesis in Helicobacter mehlei

Class: Phospholipid metabolism. Proteins placed by automatic annotation (unreviewed entries).

Sub-pathway: CDP-diacylglycerol from sn-glycerol 3-phosphate
Step 2 of 3: 1-acylglycerol-3-phosphate O-acyltransferase (EC 2.3.1.51). Genes: FNE76_03900 (A0A553UWZ1)
  a 1-acyl-sn-glycero-3-phosphate + an acyl-CoA = a 1,2-diacyl-sn-glycero-3-phosphate + CoA [RHEA:19709]
Step 3 of 3: phosphatidate cytidylyltransferase (EC 2.7.7.41). Genes: FNE76_00770 (A0A553V3I7)
  a 1,2-diacyl-sn-glycero-3-phosphate + CTP + H(+) = a CDP-1,2-diacyl-sn-glycerol + diphosphate [RHEA:16229]
